Xanthomonas citri pv. glycines CFBP7119

Carbohydrate-active enzymes of this genome, by CAZy family (locus or protein name [GenBank protein]).
Taxonomy ID: 473421
Lineage: cellular organisms; Bacteria; Pseudomonadati; Pseudomonadota; Gammaproteobacteria; Lysobacterales; Lysobacteraceae; Xanthomonas; Xanthomonas citri group; Xanthomonas citri
Glycoside Hydrolases (GH) in 116 proteins; GlycosylTransferases (GT) in 55 proteins; Polysaccharide Lyases (PL) in 3 proteins; Carbohydrate Esterases (CE) in 7 proteins; Carbohydrate-Binding Modules (CBM) in 17 proteins

GH1 (1): XcgCFBP7119R_20465 [QTK38612.1]
GH2 (5): XcgCFBP7119R_07210 [QTK40444.1]; XcgCFBP7119R_03780 [QTK39843.1]; XcgCFBP7119R_18405 [QTK38246.1]; XcgCFBP7119R_16895 [QTK38000.1]; XcgCFBP7119R_23180 [QTK39091.1]
GH3 (6): XcgCFBP7119R_09835 [QTK40908.1]; XcgCFBP7119R_16900 [QTK38001.1]; XcgCFBP7119R_21360 [QTK38775.1]; XcgCFBP7119R_23090 [QTK39076.1]; XcgCFBP7119R_07340 (NagZ) [QTK40469.1]; XcgCFBP7119R_07920 [QTK41381.1]
GH4 (1): XcgCFBP7119R_16925 [QTK38004.1]
GH5 (5): XcgCFBP7119R_01965 [QTK39529.1]; XcgCFBP7119R_00160 [QTK39213.1]; XcgCFBP7119R_09855 [QTK40911.1]; XcgCFBP7119R_00155 [QTK39212.1]; XcgCFBP7119R_00145 [QTK39211.1]
GH5+CBM2 (1): XcgCFBP7119R_03320 [QTK39756.1]
GH6 (1): XcgCFBP7119R_18395 [QTK38244.1]
GH8 (1): XcgCFBP7119R_19355 (BcsZ) [QTK38414.1]
GH9 (1): XcgCFBP7119R_14175 [QTK37535.1]
GH10 (3): XcgCFBP7119R_23200 [QTK39094.1]; XcgCFBP7119R_23190 [QTK39093.1]; XcgCFBP7119R_23175 [QTK41617.1]
GH13 (7): XcgCFBP7119R_00765 [QTK39314.1]; XcgCFBP7119R_19240 [QTK38395.1]; XcgCFBP7119R_00770 (TreS) [QTK39315.1]; XcgCFBP7119R_04240 [QTK39921.1]; XcgCFBP7119R_02380 (TreY) [QTK39598.1]; XcgCFBP7119R_14595 [QTK41483.1]; XcgCFBP7119R_14625 [QTK37608.1]
GH15 (3): XcgCFBP7119R_22305 [QTK38944.1]; XcgCFBP7119R_17965 [QTK38176.1]; XcgCFBP7119R_06520 [QTK40323.1]
GH16 (1): XcgCFBP7119R_07085 [QTK40422.1]
GH18 (1): XcgCFBP7119R_16885 [QTK37998.1]
GH19 (6): XcgCFBP7119R_05940 [QTK40226.1]; XcgCFBP7119R_02540 [QTK39629.1]; XcgCFBP7119R_20800 [QTK38673.1]; XcgCFBP7119R_17390 [QTK38085.1]; XcgCFBP7119R_14635 [QTK37609.1]; XcgCFBP7119R_14685 [QTK37615.1]
GH20 (1): XcgCFBP7119R_16890 [QTK37999.1]
GH23 (2): XcgCFBP7119R_19580 [QTK38455.1]; XcgCFBP7119R_13860 [QTK37476.1]
GH23+CBM50 (2): XcgCFBP7119R_15140 [QTK37689.1]; XcgCFBP7119R_06085 [QTK40246.1]
GH24 (1): XcgCFBP7119R_05565 [QTK40155.1]
GH28 (2): XcgCFBP7119R_03550 [QTK39800.1]; XcgCFBP7119R_13560 [QTK37425.1]
GH29 (2): XcgCFBP7119R_16880 [QTK37997.1]; XcgCFBP7119R_07200 [QTK40442.1]
GH30 (2): XcgCFBP7119R_04910 [QTK41349.1]; XcgCFBP7119R_06515 [QTK41362.1]
GH31 (1): XcgCFBP7119R_09735 [QTK40890.1]
GH33 (1): XcgCFBP7119R_16960 [QTK38010.1]
GH35 (4): XcgCFBP7119R_16910 [QTK38002.1]; XcgCFBP7119R_16940 [QTK38007.1]; XcgCFBP7119R_09730 [QTK40889.1]; XcgCFBP7119R_14300 [QTK37554.1]
GH37 (1): XcgCFBP7119R_03275 (TreA) [QTK39750.1]
GH39 (1): XcgCFBP7119R_22175 [QTK38922.1]
GH43 (2): XcgCFBP7119R_23220 [QTK39097.1]; XcgCFBP7119R_14265 [QTK37548.1]
GH43+CBM91 (4): XcgCFBP7119R_00820 [QTK39324.1]; XcgCFBP7119R_22845 [QTK39034.1]; XcgCFBP7119R_07035 [QTK41371.1]; XcgCFBP7119R_23085 [QTK41614.1]
GH51 (1): XcgCFBP7119R_07095 [QTK40424.1]
GH53 (2): XcgCFBP7119R_07215 [QTK40445.1]; XcgCFBP7119R_03080 [QTK39726.1]
GH67 (1): XcgCFBP7119R_23070 [QTK41613.1]
GH73 (1): XcgCFBP7119R_11130 (FlgJ) [QTK41130.1]
GH74 (1): XcgCFBP7119R_09720 [QTK40887.1]
GH77 (1): XcgCFBP7119R_02375 [QTK39597.1]
GH84 (1): XcgCFBP7119R_21645 [QTK38823.1]
GH89 (1): XcgCFBP7119R_03785 [QTK39844.1]
GH92 (4): XcgCFBP7119R_06535 [QTK40326.1]; XcgCFBP7119R_16935 [QTK38006.1]; XcgCFBP7119R_19135 [QTK38376.1]; XcgCFBP7119R_23675 [QTK39168.1]
GH94 (1): XcgCFBP7119R_22910 [QTK39045.1]
GH95 (2): XcgCFBP7119R_09740 [QTK40891.1]; XcgCFBP7119R_13405 [QTK37399.1]
GH97 (2): XcgCFBP7119R_18410 [QTK38247.1]; XcgCFBP7119R_14610 [QTK37606.1]
GH98+CBM35 (1): XcgCFBP7119R_04345 [QTK39939.1]
GH103 (5): XcgCFBP7119R_03555 (MltB) [QTK39801.1]; XcgCFBP7119R_15730 [QTK37796.1]; XcgCFBP7119R_23385 [QTK39123.1]; XcgCFBP7119R_17680 [QTK38127.1]; XcgCFBP7119R_11865 [QTK41251.1]
GH104 (1): XcgCFBP7119R_12740 [QTK37279.1]
GH108 (1): XcgCFBP7119R_08925 [QTK40746.1]
GH113 (1): XcgCFBP7119R_19385 [QTK38419.1]
GH115 (1): XcgCFBP7119R_22905 [QTK39044.1]
GH121 (1): XcgCFBP7119R_14270 [QTK37549.1]
GH125 (1): XcgCFBP7119R_16930 [QTK38005.1]
GH144 (1): XcgCFBP7119R_13250 [QTK37372.1]
GH146 (1): XcgCFBP7119R_14250 [QTK37546.1]
GH158 (1): XcgCFBP7119R_04215 [QTK39916.1]
GH186 (1): XcgCFBP7119R_23325 [QTK39116.1]
GHnc (7): XcgCFBP7119R_19930 [QTK38519.1]; XcgCFBP7119R_02320 [QTK39589.1]; XcgCFBP7119R_14755 [QTK41493.1]; XcgCFBP7119R_11980 [QTK41274.1]; XcgCFBP7119R_23895 [QTK41686.1]; XcgCFBP7119R_06280 (MltG) [QTK40281.1]; XcgCFBP7119R_03560 [QTK39802.1]
GT1 (2): XcgCFBP7119R_21610 [QTK38817.1]; XcgCFBP7119R_14440 [QTK37577.1]
GT2 (15): XcgCFBP7119R_03340 (MdoH) [QTK39760.1]; XcgCFBP7119R_21550 [QTK38807.1]; XcgCFBP7119R_19365 (BcsA) [QTK38415.1]; XcgCFBP7119R_19405 [QTK38422.1]; XcgCFBP7119R_20320 [QTK38587.1]; XcgCFBP7119R_10260 (PgaC) [QTK40975.1]; XcgCFBP7119R_09340 [QTK40819.1]; XcgCFBP7119R_06220 [QTK40270.1]; XcgCFBP7119R_19715 [QTK38480.1]; XcgCFBP7119R_22335 [QTK38950.1]; XcgCFBP7119R_19395 [QTK38420.1]; XcgCFBP7119R_16750 [QTK37976.1]; XcgCFBP7119R_21035 [QTK38714.1]; XcgCFBP7119R_11595 [QTK41211.1]; XcgCFBP7119R_14450 [QTK37579.1]
GT2+GT2 (1): XcgCFBP7119R_11020 [QTK41436.1]
GT2+GTnc (1): XcgCFBP7119R_17060 [QTK38028.1]
GT4 (9): XcgCFBP7119R_19125 [QTK38374.1]; XcgCFBP7119R_09375 [QTK40826.1]; XcgCFBP7119R_05435 [QTK40135.1]; XcgCFBP7119R_00250 [QTK39229.1]; XcgCFBP7119R_00220 [QTK39224.1]; XcgCFBP7119R_20455 [QTK38611.1]; XcgCFBP7119R_09370 [QTK40825.1]; XcgCFBP7119R_00225 [QTK41281.1]; XcgCFBP7119R_14505 (GumH) [QTK37590.1]
GT4+GT4 (2): XcgCFBP7119R_19775 [QTK38492.1]; XcgCFBP7119R_19755 [QTK38488.1]
GT5 (1): XcgCFBP7119R_02360 (GlgA) [QTK39594.1]
GT9 (1): XcgCFBP7119R_06125 [QTK40253.1]
GT19 (1): XcgCFBP7119R_07725 (LpxB) [QTK40538.1]
GT20 (1): XcgCFBP7119R_17970 (OtsA) [QTK38177.1]
GT25 (1): XcgCFBP7119R_01095 [QTK39374.1]
GT26 (2): XcgCFBP7119R_00245 (fragment) [QTK39228.1]; XcgCFBP7119R_14480 [QTK37585.1]
GT28 (1): XcgCFBP7119R_04150 (MurG) [QTK39903.1]
GT30 (1): XcgCFBP7119R_19110 (WaaA) [QTK38371.1]
GT32 (1): XcgCFBP7119R_14150 [QTK37530.1]
GT41 (1): XcgCFBP7119R_04955 [QTK40053.1]
GT51 (4): XcgCFBP7119R_17055 (MrcB) [QTK38027.1]; XcgCFBP7119R_18725 [QTK38302.1]; XcgCFBP7119R_06390 (PbpC) [QTK40301.1]; XcgCFBP7119R_16755 (MtgA) [QTK37977.1]
GT70 (1): XcgCFBP7119R_14490 [QTK37587.1]
GT94 (1): XcgCFBP7119R_14500 [QTK37589.1]
GT119 (2): XcgCFBP7119R_04145 (FtsW) [QTK39902.1]; XcgCFBP7119R_03545 (RodA) [QTK39799.1]
GT121 (2): XcgCFBP7119R_21040 [QTK38715.1]; XcgCFBP7119R_19120 [QTK38373.1]
GT136 (1): XcgCFBP7119R_19730 [QTK38483.1]
GTnc (2): XcgCFBP7119R_19435 [QTK38428.1]; XcgCFBP7119R_03900 [QTK39864.1]
PL1 (2): XcgCFBP7119R_16485 [QTK37933.1]; XcgCFBP7119R_13550 (fragment) [QTK41471.1]
PL4 (1): XcgCFBP7119R_19315 [QTK38407.1]
CE4 (1): XcgCFBP7119R_01690 (PuuE) [QTK39482.1]
CE4+GH153 (1): XcgCFBP7119R_10265 (PgaB) [QTK40976.1]
CE9 (1): XcgCFBP7119R_03815 (NagA) [QTK39849.1]
CE11 (1): XcgCFBP7119R_04180 [QTK39909.1]
CE12 (1): XcgCFBP7119R_00845 [QTK39329.1]
CE20 (2): XcgCFBP7119R_23075 [QTK39074.1]; XcgCFBP7119R_09725 [QTK40888.1]
CBM48+GH13 (5): XcgCFBP7119R_02370 (TreZ) [QTK39596.1]; XcgCFBP7119R_02365 [QTK39595.1]; XcgCFBP7119R_02390 (GlgX) [QTK39600.1]; XcgCFBP7119R_18120 (GlgX) [QTK38202.1]; XcgCFBP7119R_00775 (GlgB) [QTK41292.1]
CBM50 (4): XcgCFBP7119R_21065 [QTK38720.1]; XcgCFBP7119R_09515 [QTK40852.1]; XcgCFBP7119R_21240 [QTK38753.1]; XcgCFBP7119R_01155 [QTK41297.1]